NADH dehydrogenase in Streptomyces griseus sub griseus NBRC 13350

Genome GCF_000010605.1 (Actinomycetota); 14 of 15 orthologous groups present.

- NuoB, NADH:ubiquinone oxidoreductase 20 kD subunit (chain B) or related Fe-S oxidoreductase (COG0377; EC 7.1.1.2): SGR_RS14465 (WP_012379517.1, 235 aa), SGR_RS14760 (WP_003967083.1, 184 aa)
  a ubiquinone + NADH + 5 H(+)(in) = a ubiquinol + NAD(+) + 4 H(+)(out)
- NuoD, NADH:ubiquinone oxidoreductase 49 kD subunit (chain D) (COG0649; EC 7.1.1.2): SGR_RS14750 (WP_003967081.1, 440 aa), SGR_RS20360 (WP_003968280.1, 380 aa)
  a ubiquinone + NADH + 5 H(+)(in) = a ubiquinol + NAD(+) + 4 H(+)(out)
- NuoK, NADH:ubiquinone oxidoreductase subunit 11 or 4L (chain K) (COG0713; EC 7.1.1.2): SGR_RS03790 (WP_003964675.1, 100 aa), SGR_RS14440 (WP_003967022.1, 148 aa), SGR_RS14715 (WP_003967074.1, 99 aa)
  a ubiquinone + NADH + 5 H(+)(in) = a ubiquinol + NAD(+) + 4 H(+)(out)
- NuoA, NADH:ubiquinone oxidoreductase subunit 3 (chain A) (COG0838; EC 7.1.1.2): SGR_RS14470 (WP_042498403.1, 135 aa), SGR_RS14765 (WP_003967084.1, 119 aa), SGR_RS38195 (WP_236586359.1, 96 aa)
  a ubiquinone + NADH + 5 H(+)(in) = a ubiquinol + NAD(+) + 4 H(+)(out)
- NuoJ, NADH:ubiquinone oxidoreductase subunit 6 (chain J) (COG0839; EC 7.1.1.2): SGR_RS03795 (WP_003964676.1, 186 aa), SGR_RS14445 (WP_202549309.1, 227 aa), SGR_RS14720 (WP_003967075.1, 288 aa)
  a ubiquinone + NADH + 5 H(+)(in) = a ubiquinol + NAD(+) + 4 H(+)(out)
- NuoC, NADH:ubiquinone oxidoreductase 27 kD subunit (chain C) (COG0852; EC 7.1.1.2): SGR_RS14460 (WP_012379516.1, 489 aa), SGR_RS14755 (WP_003967082.1, 243 aa)
  a ubiquinone + NADH + 5 H(+)(in) = a ubiquinol + NAD(+) + 4 H(+)(out)
- NuoH, NADH:ubiquinone oxidoreductase subunit 1 (chain H) (COG1005; EC 7.1.1.2): SGR_RS03800 (WP_042495566.1, 312 aa), SGR_RS14455 (WP_012379515.1, 322 aa), SGR_RS14730 (WP_003967077.1, 467 aa)
  a ubiquinone + NADH + 5 H(+)(in) = a ubiquinol + NAD(+) + 4 H(+)(out)
- NuoN, NADH:ubiquinone oxidoreductase subunit 2 (chain N) (COG1007; EC 7.1.1.2): SGR_RS03775 (WP_012378067.1, 471 aa), SGR_RS14425 (WP_012379510.1, 532 aa), SGR_RS14700 (WP_003967071.1, 554 aa)
  a ubiquinone + NADH + 5 H(+)(in) = a ubiquinol + NAD(+) + 4 H(+)(out)
- NuoM, NADH:ubiquinone oxidoreductase subunit 4 (chain M) (COG1008; EC 7.1.1.2): SGR_RS03780 (WP_012378068.1, 501 aa), SGR_RS14430 (WP_012379511.1, 555 aa), SGR_RS14705 (WP_003967072.1, 523 aa)
  a ubiquinone + NADH + 5 H(+)(in) = a ubiquinol + NAD(+) + 4 H(+)(out)
- NuoL, Membrane H+-translocase/NADH:ubiquinone oxidoreductase subunit 5 (chain L)/Multisubunit Na+/H+ antiporter, MnhA subunit (COG1009; EC 7.1.1.2): SGR_RS03785 (WP_012378069.1, 600 aa), SGR_RS07630 (WP_012378620.1, 967 aa), SGR_RS14435 (WP_012379512.1, 666 aa), SGR_RS14710 (WP_012379557.1, 631 aa)
  a ubiquinone + NADH + 5 H(+)(in) = a ubiquinol + NAD(+) + 4 H(+)(out)
- NuoG, NADH dehydrogenase/NADH:ubiquinone oxidoreductase 75 kD subunit (chain G) (COG1034; EC 7.1.1.2): SGR_RS14735 (WP_003967078.1, 836 aa)
  a ubiquinone + NADH + 5 H(+)(in) = a ubiquinol + NAD(+) + 4 H(+)(out)
- NuoI, Formate hydrogenlyase subunit 6/NADH:ubiquinone oxidoreductase 23 kD subunit (chain I) (COG1143; EC 7.1.1.2): SGR_RS14450 (WP_012379514.1, 195 aa), SGR_RS14725 (WP_003967076.1, 232 aa)
  a ubiquinone + NADH + 5 H(+)(in) = a ubiquinol + NAD(+) + 4 H(+)(out)
- NuoF, NADH:ubiquinone oxidoreductase, NADH-binding 51 kD subunit (chain F) (COG1894; EC 7.1.1.2): SGR_RS14740 (WP_012379558.1, 460 aa)
  a ubiquinone + NADH + 5 H(+)(in) = a ubiquinol + NAD(+) + 4 H(+)(out)
- NuoE, NADH:ubiquinone oxidoreductase 24 kD subunit (chain E) (COG1905; EC 7.1.1.2): SGR_RS14745 (WP_030702284.1, 274 aa)
  a ubiquinone + NADH + 5 H(+)(in) = a ubiquinol + NAD(+) + 4 H(+)(out)
Not found in this genome: NDUFA12 (COG3761)
